Psychrobacter_glaciei_S33_bc28_testmultiplegenomes (TheMEMOLab/SalmonMicrobialGenomeAtlas_SMGA): Fatty acid elongation
Organism: Psychrobacter glaciei
14 reactions and 15 genes.
The model file names no subsystems; reactions are grouped by the subsystem or pathway that their identifiers have in BiGG, VMH, KEGG or MetaCyc, so a group may be only a fragment of its pathway.

- Acetyl-CoA + Butanoyl-CoA ⇌ CoA + 3-Oxohexanoyl-CoA in the cytosol. butanoyl CoA acetyl CoA C butanoyltransferase (EC 2.3.1.16, 2.3.1.9), encoded by (Psychrobacter_glaciei_S33_bc28__testmultiplegenomes.RAST.CDS.2099 or Psychrobacter_glaciei_S33_bc28__testmultiplegenomes.RAST.CDS.720 or Psychrobacter_glaciei_S33_bc28__testmultiplegenomes.RAST.CDS.1449 or Psychrobacter_glaciei_S33_bc28__testmultiplegenomes.RAST.CDS.564) or (Psychrobacter_glaciei_S33_bc28__testmultiplegenomes.RAST.CDS.2099 or Psychrobacter_glaciei_S33_bc28__testmultiplegenomes.RAST.CDS.720 or Psychrobacter_glaciei_S33_bc28__testmultiplegenomes.RAST.CDS.2859 or Psychrobacter_glaciei_S33_bc28__testmultiplegenomes.RAST.CDS.2875).
- NAD+ + (S)-3-Hydroxyhexanoyl-CoA ⇌ H+ + NADH + 3-Oxohexanoyl-CoA in the cytosol. S hydroxyhexanoyl CoA NAD plus oxidoreductase (EC 1.1.1.211, 1.1.1.35), encoded by Psychrobacter_glaciei_S33_bc28__testmultiplegenomes.RAST.CDS.250 or Psychrobacter_glaciei_S33_bc28__testmultiplegenomes.RAST.CDS.2858 or Psychrobacter_glaciei_S33_bc28__testmultiplegenomes.RAST.CDS.719 or Psychrobacter_glaciei_S33_bc28__testmultiplegenomes.RAST.CDS.1450.
- H2O + Palmitoyl-CoA (n-C16:0CoA) → H+ + CoA + Hexadecanoate (n-C16:0) in the cytosol. Palmitoyl CoA hydrolase (EC 3.1.2.2, 3.1.2.22), encoded by Psychrobacter_glaciei_S33_bc28__testmultiplegenomes.RAST.CDS.1525.
- Acetyl-CoA + Octanoyl-CoA (n-C8:0CoA) ⇌ CoA + 3-Oxodecanoyl-CoA in the cytosol. Octanoyl CoA acetyl CoA C acyltransferase (EC 2.3.1.16), encoded by (Psychrobacter_glaciei_S33_bc28__testmultiplegenomes.RAST.CDS.564 or Psychrobacter_glaciei_S33_bc28__testmultiplegenomes.RAST.CDS.720 or Psychrobacter_glaciei_S33_bc28__testmultiplegenomes.RAST.CDS.1449 or Psychrobacter_glaciei_S33_bc28__testmultiplegenomes.RAST.CDS.2099) or (Psychrobacter_glaciei_S33_bc28__testmultiplegenomes.RAST.CDS.564 or Psychrobacter_glaciei_S33_bc28__testmultiplegenomes.RAST.CDS.1449 or Psychrobacter_glaciei_S33_bc28__testmultiplegenomes.RAST.CDS.720 or Psychrobacter_glaciei_S33_bc28__testmultiplegenomes.RAST.CDS.2099).
- Acetyl-CoA + Tetradecanoyl-CoA (n-C14:0CoA) ⇌ CoA + 3-Oxohexadecanoyl-CoA in the cytosol. myristoyl CoA acetylCoA C myristoyltransferase (EC 2.3.1.155, 2.3.1.16), encoded by Psychrobacter_glaciei_S33_bc28__testmultiplegenomes.RAST.CDS.2099 or Psychrobacter_glaciei_S33_bc28__testmultiplegenomes.RAST.CDS.720 or Psychrobacter_glaciei_S33_bc28__testmultiplegenomes.RAST.CDS.1449 or Psychrobacter_glaciei_S33_bc28__testmultiplegenomes.RAST.CDS.564.
- (S)-3-Hydroxydodecanoyl-CoA ⇌ H2O + Trans-Dodec-2-enoyl-CoA in the cytosol. S 3 Hydroxydodecanoyl CoA hydro lyase (EC 4.2.1.17, 4.2.1.74), encoded by (Psychrobacter_glaciei_S33_bc28__testmultiplegenomes.RAST.CDS.2773 or Psychrobacter_glaciei_S33_bc28__testmultiplegenomes.RAST.CDS.1450 or Psychrobacter_glaciei_S33_bc28__testmultiplegenomes.RAST.CDS.2221 or Psychrobacter_glaciei_S33_bc28__testmultiplegenomes.RAST.CDS.1752 or Psychrobacter_glaciei_S33_bc28__testmultiplegenomes.RAST.CDS.2858) or Psychrobacter_glaciei_S33_bc28__testmultiplegenomes.RAST.CDS.31.
- (S)-3-Hydroxyhexadecanoyl-CoA ⇌ H2O + Trans-Hexadec-2-enoyl-CoA in the cytosol. S 3 Hydroxyhexadecanoyl CoA hydro lyase (EC 4.2.1.17, 4.2.1.74), encoded by (Psychrobacter_glaciei_S33_bc28__testmultiplegenomes.RAST.CDS.2858 or Psychrobacter_glaciei_S33_bc28__testmultiplegenomes.RAST.CDS.2773 or Psychrobacter_glaciei_S33_bc28__testmultiplegenomes.RAST.CDS.1450 or Psychrobacter_glaciei_S33_bc28__testmultiplegenomes.RAST.CDS.2221 or Psychrobacter_glaciei_S33_bc28__testmultiplegenomes.RAST.CDS.1752) or Psychrobacter_glaciei_S33_bc28__testmultiplegenomes.RAST.CDS.31.
- (S)-3-Hydroxytetradecanoyl-CoA ⇌ H2O + Trans-Tetradec-2-enoyl-CoA in the cytosol. S 3 Hydroxytetradecanoyl CoA hydro lyase (EC 4.2.1.17, 4.2.1.74), encoded by (Psychrobacter_glaciei_S33_bc28__testmultiplegenomes.RAST.CDS.2858 or Psychrobacter_glaciei_S33_bc28__testmultiplegenomes.RAST.CDS.1450 or Psychrobacter_glaciei_S33_bc28__testmultiplegenomes.RAST.CDS.2773 or Psychrobacter_glaciei_S33_bc28__testmultiplegenomes.RAST.CDS.1752 or Psychrobacter_glaciei_S33_bc28__testmultiplegenomes.RAST.CDS.2221) or Psychrobacter_glaciei_S33_bc28__testmultiplegenomes.RAST.CDS.31.
- Acetyl-CoA + Decanoyl-CoA (n-C10:0CoA) ⇌ CoA + 3-Oxododecanoyl-CoA in the cytosol. Decanoyl CoA acetyl CoA C acyltransferase (EC 2.3.1.16), encoded by (Psychrobacter_glaciei_S33_bc28__testmultiplegenomes.RAST.CDS.564 or Psychrobacter_glaciei_S33_bc28__testmultiplegenomes.RAST.CDS.1449 or Psychrobacter_glaciei_S33_bc28__testmultiplegenomes.RAST.CDS.720 or Psychrobacter_glaciei_S33_bc28__testmultiplegenomes.RAST.CDS.2099) or (Psychrobacter_glaciei_S33_bc28__testmultiplegenomes.RAST.CDS.564 or Psychrobacter_glaciei_S33_bc28__testmultiplegenomes.RAST.CDS.1449 or Psychrobacter_glaciei_S33_bc28__testmultiplegenomes.RAST.CDS.720 or Psychrobacter_glaciei_S33_bc28__testmultiplegenomes.RAST.CDS.2099).
- (S)-3-Hydroxydecanoyl-CoA ⇌ H2O + Trans-Dec-2-enoyl-CoA in the cytosol. S Hydroxydecanoyl CoA hydro lyase (EC 4.2.1.17, 4.2.1.74), encoded by (Psychrobacter_glaciei_S33_bc28__testmultiplegenomes.RAST.CDS.2858 or Psychrobacter_glaciei_S33_bc28__testmultiplegenomes.RAST.CDS.2773 or Psychrobacter_glaciei_S33_bc28__testmultiplegenomes.RAST.CDS.1450 or Psychrobacter_glaciei_S33_bc28__testmultiplegenomes.RAST.CDS.2221 or Psychrobacter_glaciei_S33_bc28__testmultiplegenomes.RAST.CDS.1752) or Psychrobacter_glaciei_S33_bc28__testmultiplegenomes.RAST.CDS.31.
- (S)-3-Hydroxyoctanoyl-CoA ⇌ H2O + Trans-Oct-2-enoyl-CoA in the cytosol. S Hydroxyoctanoyl CoA hydro lyase (EC 4.2.1.17, 4.2.1.74), encoded by (Psychrobacter_glaciei_S33_bc28__testmultiplegenomes.RAST.CDS.2858 or Psychrobacter_glaciei_S33_bc28__testmultiplegenomes.RAST.CDS.2773 or Psychrobacter_glaciei_S33_bc28__testmultiplegenomes.RAST.CDS.1450 or Psychrobacter_glaciei_S33_bc28__testmultiplegenomes.RAST.CDS.2221 or Psychrobacter_glaciei_S33_bc28__testmultiplegenomes.RAST.CDS.1752) or Psychrobacter_glaciei_S33_bc28__testmultiplegenomes.RAST.CDS.31.
- Acetyl-CoA + Hexanoyl-CoA (n-C6:0CoA) ⇌ CoA + 3-Oxooctanoyl-CoA in the cytosol. Hexanoyl CoA acetyl CoA C acyltransferase (EC 2.3.1.16), encoded by Psychrobacter_glaciei_S33_bc28__testmultiplegenomes.RAST.CDS.564 or Psychrobacter_glaciei_S33_bc28__testmultiplegenomes.RAST.CDS.2099 or Psychrobacter_glaciei_S33_bc28__testmultiplegenomes.RAST.CDS.720 or Psychrobacter_glaciei_S33_bc28__testmultiplegenomes.RAST.CDS.1449.
- (S)-3-Hydroxyhexanoyl-CoA ⇌ H2O + Trans-Hex-2-enoyl-CoA in the cytosol. S Hydroxyhexanoyl CoA hydro lyase (EC 4.2.1.-, 4.2.1.17, 4.2.1.74), encoded by Psychrobacter_glaciei_S33_bc28__testmultiplegenomes.RAST.CDS.31 or (Psychrobacter_glaciei_S33_bc28__testmultiplegenomes.RAST.CDS.2858 or Psychrobacter_glaciei_S33_bc28__testmultiplegenomes.RAST.CDS.2773 or Psychrobacter_glaciei_S33_bc28__testmultiplegenomes.RAST.CDS.1450 or Psychrobacter_glaciei_S33_bc28__testmultiplegenomes.RAST.CDS.2221 or Psychrobacter_glaciei_S33_bc28__testmultiplegenomes.RAST.CDS.1752).
- Acetyl-CoA + Dodecanoyl-CoA (n-C12:0CoA) ⇌ CoA + 3-Oxotetradecanoyl-CoA in the cytosol. Lauroyl CoA acetyl CoA C acyltransferase (EC 2.3.1.16), encoded by (Psychrobacter_glaciei_S33_bc28__testmultiplegenomes.RAST.CDS.720 or Psychrobacter_glaciei_S33_bc28__testmultiplegenomes.RAST.CDS.1449 or Psychrobacter_glaciei_S33_bc28__testmultiplegenomes.RAST.CDS.2099 or Psychrobacter_glaciei_S33_bc28__testmultiplegenomes.RAST.CDS.564) or (Psychrobacter_glaciei_S33_bc28__testmultiplegenomes.RAST.CDS.564 or Psychrobacter_glaciei_S33_bc28__testmultiplegenomes.RAST.CDS.2099 or Psychrobacter_glaciei_S33_bc28__testmultiplegenomes.RAST.CDS.1449 or Psychrobacter_glaciei_S33_bc28__testmultiplegenomes.RAST.CDS.720).

Genes: Psychrobacter_glaciei_S33_bc28__testmultiplegenomes.RAST.CDS.2099, Psychrobacter_glaciei_S33_bc28__testmultiplegenomes.RAST.CDS.720, Psychrobacter_glaciei_S33_bc28__testmultiplegenomes.RAST.CDS.1449, Psychrobacter_glaciei_S33_bc28__testmultiplegenomes.RAST.CDS.564, Psychrobacter_glaciei_S33_bc28__testmultiplegenomes.RAST.CDS.2859, Psychrobacter_glaciei_S33_bc28__testmultiplegenomes.RAST.CDS.2875, Psychrobacter_glaciei_S33_bc28__testmultiplegenomes.RAST.CDS.1525, Psychrobacter_glaciei_S33_bc28__testmultiplegenomes.RAST.CDS.2773, Psychrobacter_glaciei_S33_bc28__testmultiplegenomes.RAST.CDS.1450, Psychrobacter_glaciei_S33_bc28__testmultiplegenomes.RAST.CDS.2221, Psychrobacter_glaciei_S33_bc28__testmultiplegenomes.RAST.CDS.1752, Psychrobacter_glaciei_S33_bc28__testmultiplegenomes.RAST.CDS.2858, Psychrobacter_glaciei_S33_bc28__testmultiplegenomes.RAST.CDS.31, Psychrobacter_glaciei_S33_bc28__testmultiplegenomes.RAST.CDS.250, Psychrobacter_glaciei_S33_bc28__testmultiplegenomes.RAST.CDS.719